# Carbon fixation in photosynthetic organisms - Syntrophotalea acetylenica
KEGG pathway pace00710
Organism: Syntrophotalea acetylenica (Prokaryotes > Bacteria > Thermodesulfobacteriota > Syntrophotalea)
The steps and any description are KEGG's general ones. This genome's genes are matched to them by orthology.
Class: Metabolism > Energy metabolism

CAM (Crassulacean acid metabolism), dark (module M00168, complete in this genome)
1. Phosphoenolpyruvate + CO2 => Oxaloacetate. Orthophosphate + Oxaloacetate <=> H2O + Phosphoenolpyruvate + CO2 (R00345, EC 4.1.1.31). Catalysed by phosphoenolpyruvate carboxylase: A6070_12600.
2. Oxaloacetate => (S)-Malate. (S)-Malate + NAD+ <=> Oxaloacetate + NADH + H+ (R00342, EC 1.1.1.37). Catalysed by malate dehydrogenase: A6070_10105.

Reductive pentose phosphate cycle (Calvin cycle) (module M00165, partly present)
1. CO2 + D-Ribulose 1,5-bisphosphate => 3-Phospho-D-glycerate. Reaction R00024. No gene is listed for this step.
2. 3-Phospho-D-glycerate => 3-Phospho-D-glyceroyl phosphate. ATP + 3-Phospho-D-glycerate <=> ADP + 3-Phospho-D-glyceroyl phosphate (R01512, EC 2.7.2.3). Catalysed by phosphoglycerate kinase: pgk (A6070_05410).
3. 3-Phospho-D-glyceroyl phosphate => D-Glyceraldehyde 3-phosphate. D-Glyceraldehyde 3-phosphate + Orthophosphate + NAD+ <=> 3-Phospho-D-glyceroyl phosphate + NADH + H+ (R01061, EC 1.2.1.12). Catalysed by glyceraldehyde 3-phosphate dehydrogenase (phosphorylating): A6070_05405, A6070_11125, A6070_13415.
4. D-Glyceraldehyde 3-phosphate => Glycerone phosphate. Reaction R01015. No gene is listed for this step.
5. D-Glyceraldehyde 3-phosphate + Glycerone phosphate => D-Fructose 1,6-bisphosphate. D-Fructose 1,6-bisphosphate <=> Glycerone phosphate + D-Glyceraldehyde 3-phosphate (R01068, EC 4.1.2.13). Catalysed by fructose-bisphosphate aldolase, class II: A6070_11120.
6. D-Fructose 1,6-bisphosphate => D-Fructose 6-phosphate. D-Fructose 1,6-bisphosphate + H2O <=> D-Fructose 6-phosphate + Orthophosphate (R00762, EC 3.1.3.11). Catalysed by fructose-1,6-bisphosphatase I: A6070_10145.
7. D-Fructose 6-phosphate + D-Glyceraldehyde 3-phosphate <=> D-Erythrose 4-phosphate + D-Xylulose 5-phosphate (R01067, EC 2.2.1.1). Catalysed by transketolase: A6070_00575, A6070_13365, A6070_13370.
8. D-Erythrose 4-phosphate + Glycerone phosphate => Sedoheptulose 1,7-bisphosphate. Sedoheptulose 1,7-bisphosphate <=> Glycerone phosphate + D-Erythrose 4-phosphate (R01829, EC 4.1.2.13). Catalysed by fructose-bisphosphate aldolase, class II: A6070_11120.
9. From the product of step 7: D-Erythrose 4-phosphate + D-Fructose 6-phosphate => Sedoheptulose 7-phosphate + D-Glyceraldehyde 3-phosphate. Sedoheptulose 7-phosphate + D-Glyceraldehyde 3-phosphate <=> D-Erythrose 4-phosphate + D-Fructose 6-phosphate (R08575, EC 2.2.1.2). Catalysed by transaldolase: A6070_14570.
10. From the product of step 8: Sedoheptulose 1,7-bisphosphate => Sedoheptulose 7-phosphate. Reaction R01845. No gene is listed for this step.
11. Sedoheptulose 7-phosphate + D-Glyceraldehyde 3-phosphate <=> D-Ribose 5-phosphate + D-Xylulose 5-phosphate (R01641, EC 2.2.1.1). Catalysed by transketolase: A6070_00575, A6070_13365, A6070_13370.
12. D-Ribose 5-phosphate <=> D-Ribulose 5-phosphate (R01056, EC 5.3.1.6). Catalysed by ribose 5-phosphate isomerase B: A6070_05945.
13. From the product of step 11: D-Xylulose 5-phosphate => D-Ribulose 5-phosphate. D-Ribulose 5-phosphate <=> D-Xylulose 5-phosphate (R01529, EC 5.1.3.1). Catalysed by ribulose-phosphate 3-epimerase: A6070_14530.
14. D-Ribulose 5-phosphate => D-Ribulose 1,5-bisphosphate. Reaction R01523. No gene is listed for this step.

Further reactions
- Pyruvate => Phosphoenolpyruvate. ATP + Pyruvate + Orthophosphate <=> AMP + Phosphoenolpyruvate + Diphosphate (R00206, EC 2.7.9.1). Catalysed by pyruvate, orthophosphate dikinase: A6070_12715.

Modules complete in this genome
- CAM (Crassulacean acid metabolism), dark (M00168)
